Pathway: Polyketide sugar unit biosynthesis - Tenacibaculum polynesiense
KEGG pathway tpoy00523
Organism: Tenacibaculum polynesiense (Prokaryotes > Bacteria > Bacteroidota > Tenacibaculum)
Genes are placed on KEGG's reference pathway by orthology. The organism may not use every step.
Only part of this genome's gene assignments is listed here.
Class: Metabolism > Metabolism of terpenoids and polyketides

## Reactions
- dTDP-glucose => dTDP-4-oxo-6-deoxy-D-glucose. dTDP-glucose <=> dTDP-4-oxo-6-deoxy-D-glucose + H2O (R06513, EC 4.2.1.46). Catalysed by dTDP-glucose 4,6-dehydratase: rfbB (T19A14A_3243).

## Modules complete in this genome
- dTDP-L-Rha biosynthesis, Glc-1P => dTDP-L-Rha (M00793)
